superpathway of branched chain amino acid biosynthesis

Organism: Beta vulgaris subsp. vulgaris
Source: SugarbeetCyc enzyme list, placed on PMN pathways by enzyme name (computationally predicted pathway/genome database)

Identifier: BRANCHED-CHAIN-AA-SYN-PWY
Synonyms: superpathway of L-leucine, L-valine, and L-isoleucine biosynthesis
Pathway class: Proteinogenic Amino Acid Biosynthesis
Sub-pathways: L-valine biosynthesis; L-isoleucine biosynthesis I (from threonine); L-leucine biosynthesis
Linked pathways: L-threonine -> L-threonine biosynthesis
Evidence in the reference record: computational

Reactions in order:
[L-valine biosynthesis]
1. H+ + 2 pyruvate => (S)-2-acetolactate + CO2 (EC 2.2.1.6; ACETOLACTSYN-RXN)
   enzyme: acetolactate synthase, encoded by BV4_074570_PKIZ, BV3_059040_OFZX, BV5_124450_RUXQ
2. (S)-2-acetolactate + NADPH + H+ => (2R)-2,3-dihydroxy-3-methylbutanoate + NADP+ (EC 1.1.1.86; ACETOLACTREDUCTOISOM-RXN)
   enzyme: (2R)-2,3-dihydroxy-3-methylbutanoate:NADP+ oxidoreductase (isomerizing), encoded by BV9_210240_UKHP
3. (2R)-2,3-dihydroxy-3-methylbutanoate => 3-methyl-2-oxobutanoate + H2O (EC 4.2.1.9; DIHYDROXYISOVALDEHYDRAT-RXN)
   enzyme: 2,3-dihydroxy-isovalerate dehydratase, encoded by BV4_089030_MSGY
4. L-glutamate + 3-methyl-2-oxobutanoate <=> L-valine + 2-oxoglutarate (EC 2.6.1.42; BRANCHED-CHAINAMINOTRANSFERVAL-RXN)
   no enzyme is linked to this step in the database
[L-leucine biosynthesis]
5. acetyl-CoA + 3-methyl-2-oxobutanoate + H2O => (2S)-2-isopropylmalate + coenzyme A + H+ (EC 2.3.3.13; 2-ISOPROPYLMALATESYN-RXN)
   enzyme: 2-isopropylmalate synthase, encoded by BV3_058810_YCXY, BV3_058820_YDIF
6. (2S)-2-isopropylmalate <=> 2-isopropylmaleate + H2O (EC 4.2.1.33; 3-ISOPROPYLMALISOM-RXN)
   enzyme: (2S)-2-isopropylmalate hydro-lyase (2-isopropylmaleate-forming), encoded by BV_006300_ZICC, BV_006310_UZHA, BV_006600_QTRF
7. 2-isopropylmaleate + H2O <=> (2R,3S)-3-isopropylmalate (EC 4.2.1.33; RXN-8991)
   enzyme: 3-isopropylmalate dehydratase, encoded by BV_006300_ZICC, BV_006310_UZHA, BV_006600_QTRF
8. (2R,3S)-3-isopropylmalate + NAD+ => (2S)-2-isopropyl-3-oxosuccinate + NADH + H+ (EC 1.1.1.85; 3-ISOPROPYLMALDEHYDROG-RXN)
   enzyme: 3-isopropylmalate dehydrogenase, encoded by BV9_219010_XZER
9. H+ + (2S)-2-isopropyl-3-oxosuccinate => 4-methyl-2-oxopentanoate + CO2 (RXN-7800; spontaneous)
10. L-glutamate + 4-methyl-2-oxopentanoate <=> L-leucine + 2-oxoglutarate (EC 2.6.1.6, 2.6.1.42; BRANCHED-CHAINAMINOTRANSFERLEU-RXN)
   enzyme: leucine transaminase, encoded by BV8_197810_ODGU, BV8_197820_ZKPT, BV1_014510_WJKQ, BV4_094530_QANE, BV6_137390_HPYY
[L-isoleucine biosynthesis I (from threonine)]
11. L-threonine => (Z)-2-aminobutenoate + H2O (RXN-15122)
   enzyme: threonine deaminase, encoded by BV7_161000_TXII, BV7_161010_YKJM, BV7_161070_WFUI
12. (Z)-2-aminobutenoate => 2-iminobutanoate (RXN-15121; spontaneous)
13. 2-iminobutanoate + H2O => 2-oxobutanoate + ammonium (EC 3.5.99.10; RXN-15123; spontaneous)
   follows step 11
14. H+ + pyruvate + 2-oxobutanoate => (S)-2-aceto-2-hydroxybutanoate + CO2 (EC 2.2.1.6; ACETOOHBUTSYN-RXN)
   no enzyme is linked to this step in the database
   follows step 11
15. H+ + (S)-2-aceto-2-hydroxybutanoate + NADPH => (R)-2,3-dihydroxy-3-methylpentanoate + NADP+ (EC 1.1.1.86; ACETOOHBUTREDUCTOISOM-RXN)
   no enzyme is linked to this step in the database
16. (R)-2,3-dihydroxy-3-methylpentanoate => (3S)-3-methyl-2-oxopentanoate + H2O (EC 4.2.1.9; DIHYDROXYMETVALDEHYDRAT-RXN)
   no enzyme is linked to this step in the database
17. L-glutamate + (3S)-3-methyl-2-oxopentanoate => L-isoleucine + 2-oxoglutarate (EC 2.6.1.42; BRANCHED-CHAINAMINOTRANSFERILEU-RXN)
   no enzyme is linked to this step in the database

Genes (19): BV4_074570_PKIZ, BV3_059040_OFZX, BV5_124450_RUXQ, BV9_210240_UKHP, BV4_089030_MSGY, BV3_058810_YCXY, BV3_058820_YDIF, BV_006300_ZICC, BV_006310_UZHA, BV_006600_QTRF, BV9_219010_XZER, BV8_197810_ODGU, BV8_197820_ZKPT, BV1_014510_WJKQ, BV4_094530_QANE, BV6_137390_HPYY, BV7_161000_TXII, BV7_161010_YKJM, BV7_161070_WFUI
